Glutathione biosynthesis in Psychrobacter cryohalolentis K5

Class: Sulfur metabolism. Proteins placed by automatic annotation (unreviewed entries).

Sub-pathway: glutathione from L-cysteine and L-glutamate
Step 1 of 2: glutamate--cysteine ligase (EC 6.3.2.2). Genes: gshA (Pcryo_0043, Q1QES6)
  L-cysteine + L-glutamate + ATP = gamma-L-glutamyl-L-cysteine + ADP + phosphate + H(+) [RHEA:13285]
Step 2 of 2: glutathione synthase (EC 6.3.2.3). Genes: gshB (Pcryo_2033, Q1Q943)
  gamma-L-glutamyl-L-cysteine + glycine + ATP = glutathione + ADP + phosphate + H(+) [RHEA:13557]
